Fatty acid biosynthesis in Simplicispira suum

Class: Lipid metabolism. Proteins placed by automatic annotation (unreviewed entries).

Member: enoyl-[acyl-carrier-protein] reductase (NADH) (EC 1.3.1.9). Genes: C6571_14310 (A0A2S0N2W6)
  a 2,3-saturated acyl-[ACP] + NAD(+) = a (2E)-enoyl-[ACP] + NADH + H(+) [RHEA:10240]
Member: beta-ketoacyl-[acyl-carrier-protein] synthase III (EC 2.3.1.180). Genes: fabH (C6571_03000, A0A2S0MWX1)
  malonyl-[ACP] + acetyl-CoA + H(+) = 3-oxobutanoyl-[ACP] + CO2 + CoA [RHEA:12080]
Member: 3-hydroxyacyl-[acyl-carrier-protein] dehydratase (EC 4.2.1.59). Genes: C6571_09895 (A0A2S0N0A0)
  a (3R)-hydroxyacyl-[ACP] = a (2E)-enoyl-[ACP] + H2O [RHEA:13097]
Member: 3-oxoacyl-[acyl-carrier-protein] reductase (EC 1.1.1.100). Genes: fabG (C6571_02990, A0A2S0MWX5)
  a (3R)-hydroxyacyl-[ACP] + NADP(+) = a 3-oxoacyl-[ACP] + NADPH + H(+) [RHEA:17397]
Member: beta-ketoacyl-[acyl-carrier-protein] synthase I (EC 2.3.1.41); beta-ketoacyl-[acyl-carrier-protein] synthase II (EC 2.3.1.179). Genes: fabF (C6571_02980, A0A2S0MWV7)
  a fatty acyl-[ACP] + malonyl-[ACP] + H(+) = a 3-oxoacyl-[ACP] + holo-[ACP] + CO2 [RHEA:22836]
  (9Z)-hexadecenoyl-[ACP] + malonyl-[ACP] + H(+) = 3-oxo-(11Z)-octadecenoyl-[ACP] + holo-[ACP] + CO2 [RHEA:55040]
Other members. Genes: acpP (C6571_02985, A0A2S0MXE5), C6571_11025 (A0A2S0N0S1)
